Organism: Arabidopsis thaliana
Source: PlantRegMap
Method: promoter motif matches that lie in conserved elements or pass the FunTFBS conservation filter

Targets with a functional binding site (FunTFBS) (21):
AT5G61090 PWD AT2G42180 AT5G24060 GSTF4 CEL5 AT1G77730 AT1G77890 AT3G47660 AT1G01180 AT5G18490 CPK25 UBQ10 AT1G33670 AT5G46640 AT5G51470 AT4G27020 BIP3 AT5G10650 BRX AT1G67920

Targets with a motif in a conserved element (103):
AGP15, AIRP2, APK2A, AT1G06923, AT1G20290, AT1G23040, AT1G28000, AT1G29240, AT1G48510, AT1G54230, AT1G62770, AT1G65130, AT1G65140, AT1G66820, AT2G03250, AT2G19410, AT2G29780, AT2G36030, AT2G37660, AT2G39630, AT2G41640, AT2G42930, AT2G43120, AT2G44930, AT2G45720,
AT2G46494, AT3G01190, AT3G03790, AT3G05060, AT3G06880, AT3G12260, AT3G15960, AT3G16510, AT3G16800, AT3G19615, AT3G24110, AT3G24710, AT3G27110, AT3G48275, AT3G51190, AT3G56750, AT3G60966, AT4G01140, AT4G02870, AT4G09100, AT4G14225, AT4G17250, AT4G18660, AT4G18920, AT4G28420,
AT4G28460, AT4G34840, AT4G35030, AT4G38060, AT5G04386, AT5G15420, AT5G18661, AT5G20110, AT5G24080, AT5G24940, AT5G27944, AT5G44400, AT5G49350, AT5G66430, ATSAC1B, ATXR6, BAG2, BCAT-2, CAM3, CGLD27, DAZ2, GC2, GRP2B, IAA18, ICK1,
MIR156h, MIR172d, MRL1, MYB45, NAC082, NET3C, NF-YB5, OFP17, PAP1, PIMT1, PnsL1, REM22, REV3, ROPGEF6, rps4, SCL21, SCP2, SNL4, SPPL2, SS1, SSL1, TRM30, TTL4, UGLYAH, UMAMIT20,
VDD, WRKY75, XTH3

Regulon: NAM targets
Transcription factor gene: AT1G52880
Family: NAC
Product: NAC (No Apical Meristem) domain transcriptional regulator superfamily protein
